Solute transport > carrier-mediated transport > DMT superfamily > solute transporter (TPPT)
Cenchrus purpureus, MapMan bin assignment (PLAZA 5.0)

Identifier: 24.2.1.7
Parent bin: Solute transport > carrier-mediated transport > DMT superfamily

Genes assigned to this bin (15):
GWHGAORA003145, GWHGAORA003146, GWHGAORA007589, GWHGAORA012185, GWHGAORA021083, GWHGAORA029086, GWHGAORA037157, GWHGAORA037177, GWHGAORA038094, GWHGAORA038095, GWHGAORA048232, GWHGAORA057380, GWHGAORA063360, GWHGAORA063369, GWHGAORA064250
